A KEGG organism pathway
Organism: Echinicola marina (Prokaryotes > Bacteria > Bacteroidota > Echinicola)
The steps and any description are KEGG's general ones. This genome's genes are matched to them by orthology.

Reaction sequence 1:
1. D-Glucose 1-phosphate => dTDP-glucose. dTTP + D-Glucose 1-phosphate <=> Diphosphate + dTDP-glucose (R02328, EC 2.7.7.24). Catalysed by glucose-1-phosphate thymidylyltransferase: rfbA (KZP23_11835).
2. dTDP-glucose => dTDP-4-oxo-6-deoxy-D-glucose. dTDP-glucose <=> dTDP-4-oxo-6-deoxy-D-glucose + H2O (R06513, EC 4.2.1.46). Catalysed by dTDP-glucose 4,6-dehydratase: rfbB (KZP23_11695).
3. dTDP-4-oxo-6-deoxy-D-glucose <=> dTDP-4-dehydro-beta-L-rhamnose (R06514, EC 5.1.3.13). Catalysed by dTDP-4-dehydrorhamnose 3,5-epimerase: rfbC (KZP23_05280).
4. dTDP-4-dehydro-beta-L-rhamnose => dTDP-L-rhamnose. dTDP-L-rhamnose + NADP+ <=> dTDP-4-dehydro-beta-L-rhamnose + NADPH + H+ (R02777, EC 1.1.1.133). Catalysed by dTDP-4-dehydrorhamnose reductase: KZP23_08740.

Name of this pathway: Polyketide sugar unit biosynthesis - Echinicola marina
KEGG pathway emai00523
Class: Metabolism > Metabolism of terpenoids and polyketides

Modules complete in this genome:
- dTDP-L-Rha biosynthesis, Glc-1P => dTDP-L-Rha (M00793)
